L-proline biosynthesis in Megasphaera vaginalis (ex Srinivasan et al. 2021)

Class: Amino-acid biosynthesis. Proteins placed by automatic annotation (unreviewed entries).

Sub-pathway: L-glutamate 5-semialdehyde from L-glutamate
Step 1 of 2: glutamate 5-kinase (EC 2.7.2.11). Genes: proB (HMPREF1250_1112, U7UGH0)
  L-glutamate + ATP = L-glutamyl 5-phosphate + ADP [RHEA:14877]
Step 2 of 2: glutamate-5-semialdehyde dehydrogenase (EC 1.2.1.41). Genes: proA (HMPREF1250_1111, U7UGB3)
  L-glutamate 5-semialdehyde + phosphate + NADP(+) = L-glutamyl 5-phosphate + NADPH + H(+) [RHEA:19541]

Sub-pathway: L-proline from L-glutamate 5-semialdehyde
Step 1 of 1: pyrroline-5-carboxylate reductase (EC 1.5.1.2). Genes: proC (HMPREF1250_0296, U7UMV4)
  L-proline + NADP(+) = (S)-1-pyrroline-5-carboxylate + NADPH + 2 H(+) [RHEA:14109]
  L-proline + NAD(+) = (S)-1-pyrroline-5-carboxylate + NADH + 2 H(+) [RHEA:14105]
